Type IX secretion/gliding motility system in Endomicrobium proavitum Rsa215

Genome GCF_001027545.1 (Other_Bacteria); 3 of 17 orthologous groups present.

- PorV, Type IX secretion system outer membrane component PorV/LptO (COG6071): Epro_RS02085 (WP_158408982.1, 524 aa)
- SprA, Type IX secretion system outer membrane translocon component Sov/SprA (COG6073): Epro_RS02705 (WP_144412029.1, 1770 aa)
- CTD-A, Type IX system secreted protein, contains C-terminal sorting domain type A (COG6083): Epro_RS00205 (WP_052569511.1, 2484 aa), Epro_RS06115 (WP_052571232.1, 1106 aa)
Not found in this genome: PorK (COG6063), PorL (COG6064), PorM (COG6065), PorN (COG6066), PorP (COG6067), PorQ (COG6068), PorT (COG6069), PorU (COG6070), PorW (COG6072), Plug (COG6074), PorX (COG6076), SprB (COG6075), CTD-B (COG6085), CTD-C (COG6086)
